Sulfur relay system - Paenibacillus borealis
KEGG pathway pbd04122
Organism: Paenibacillus borealis (Prokaryotes > Bacteria > Bacilli > Paenibacillus)
Projected from a reference pathway through KEGG orthologs, so not all of it need apply to this organism.
Class: Genetic Information Processing > Folding, sorting and degradation

Ubiquitin and ubiquitin-like proteins (Ubls) are signalling messengers that control many cellular functions, such as cell proliferation, apoptosis, and DNA repair. It is suggested that Ub-protein modification evolved from prokaryotic sulfurtransfer systems. Molybdenum cofactor (Moco) and thiamin are sulfur-containing cofactors whose biosynthesis includes a key sulfur transfer step that uses unique sulfur carrier proteins, MoaD and ThiS. Ubiquitin, MoaD, and ThiS are all structurally related proteins whose C-termini are activated through adenylation by homologous E1-like enzymes. s2T biosynthesis may share similar chemistry with Moco and thiamin synthesis. In Saccharomyces cerevisiae, Urm1 and Uba4 function as part of a ubl protein conjugation system, though they have sequence homology to bacterial sulfur-transfer enzymes and the ability to function in sulfur transfer.

Interactions and regulation (reference wiring, genes placed by orthology)
* PBOR_27360 [iscS]/PBOR_27940 [iscS] activates PBOR_16705 [TST].
* PBOR_11185 [moaX] binds PBOR_20250 [moeB].
* PBOR_11185 [moaX] activates PBOR_11185 [moaX].
* PBOR_27360 [iscS]/PBOR_27940 [iscS] activates PBOR_20250 [moeB].
* PBOR_27360 [iscS]/PBOR_27940 [iscS] activates PBOR_27355 [thiI].

Genes
* PBOR_27360: cysteine desulfurase [K04487; EC 2.8.1.7]
* PBOR_27940: cysteine desulfurase [K04487; EC 2.8.1.7]
* PBOR_16705: 3-mercaptopyruvate sulfurtransferase [K01011; EC 2.8.1.1, 2.8.1.2]
* PBOR_28065: thiouridylase [K00566; EC 2.8.1.13]
* PBOR_33940: molybdenum cofactor biosynthesis protein MoeA [K03639; EC 4.1.99.22]
* PBOR_11185: molybdopterin converting factor [K21142; EC 2.8.1.12]
* PBOR_20250: thiamine biosynthesis protein ThiF [K21029; EC 2.7.7.80]
* moaC (PBOR_05930): molybdenum cofactor biosynthesis protein MoaC [K03637; EC 4.6.1.17]
* PBOR_05935: molybdenum cofactor biosynthesis protein [K03831; EC 2.7.7.75]
* PBOR_20615: molybdenum cofactor biosynthesis protein [K03638; EC 2.7.7.75]
* PBOR_27355: thiamine biosynthesis protein ThiI [K03151; EC 2.8.1.4]
* PBOR_11705: thiamine biosynthesis protein ThiS [K03154]
